Isopentenyl diphosphate biosynthesis via mevalonate pathway in Colletotrichum gloeosporioides

Class: Isoprenoid biosynthesis. Proteins placed by automatic annotation (unreviewed entries).

Sub-pathway: isopentenyl diphosphate from (R)-mevalonate
Step 1 of 3: mevalonate kinase (EC 2.7.1.36). Genes: GCG54_00000787 (A0A8H4CI65)
  (R)-mevalonate + ATP = (R)-5-phosphomevalonate + ADP + H(+) [RHEA:17065]
Step 2 of 3: phosphomevalonate kinase (EC 2.7.4.2). Genes: GCG54_00013376 (A0A8H4FIA1)
  (R)-5-phosphomevalonate + ATP = (R)-5-diphosphomevalonate + ADP [RHEA:16341]

Not placed at a step:
Other members. Genes: GCG54_00007597 (A0A8H4CQ78)
